Organism: Mus musculus

Inferred computationally, by protein orthology, from the curated human pathway; names of forms and residue numbers follow that pathway's proteins.

Steps, following the curated links (steps without a link are placed after those that make their inputs):

Step 1: GTP-bound RAC1 and CDC42 bind IQGAPs
Reaction: Active RAC1/CDC42 [plasma membrane] + IQGAP [cytosol] -> RAC1,CDC42:GTP:IQGAPs [plasma membrane]
Where:
  Active RAC1/CDC42 = any of Cdc42:GTP, Rac1:GTP
  Cdc42:GTP = complex of GTP, Cdc42
  Rac1:GTP = complex of GTP, Rac1
  IQGAP = any of IQGAP1 dimer, IQGAP2 dimer, IQGAP3 dimer
  IQGAP1 dimer = complex of 2 IQGAP1
  IQGAP2 dimer = complex of 2 IQGAP2
  IQGAP3 dimer = complex of 2 IQGAP3
  RAC1,CDC42:GTP:IQGAPs = complex of Active RAC1/CDC42, IQGAP
Evidence (PubMed): 9199170, 8798539, 11948177, 21730051, 17244649
Follows, from another pathway: Activation of RAC1 by the PXN:CRK complex
Next: step 5, step 3, step 2

Step 2: IQGAPs bind CALM1
Reaction: RAC1,CDC42:GTP:IQGAPs + CALM1:4Ca2+ -> RAC1:GTP,CDC42:GTP:IQGAPs:CALM1:4Ca2+
Takes place in: plasma membrane
Where:
  CALM1:4Ca2+ = complex of 4 Ca2+, CALM1
  RAC1:GTP,CDC42:GTP:IQGAPs:CALM1:4Ca2+ = complex of RAC1,CDC42:GTP:IQGAPs, CALM1:4Ca2+
Evidence (PubMed): 9199170, 21299499, 22944912, 21730051

Step 3: IQGAP1 binds CLIP1 and microtubules
Reaction: CLIP1 [cytosol] + RAC1,CDC42:GTP:IQGAP1 [plasma membrane] + Microtubule [cytosol] -> RAC1,CDC42:GTP:IQGAP1:CLIP1:microtubule [plasma membrane]
Where:
  RAC1,CDC42:GTP:IQGAP1 = complex of Active RAC1/CDC42, IQGAP1 dimer
  Microtubule = complex of 13 Microtubule protofilament
  RAC1,CDC42:GTP:IQGAP1:CLIP1:microtubule = complex of CLIP1, RAC1,CDC42:GTP:IQGAP1, Microtubule
Evidence (PubMed): 12110184, 18237546

Step 4: IQGAP1 binds CDH1:CTTNB1:CTTNA1 and MEN1
Reaction: IQGAP1 dimer [cytosol] + CDH1 dimer:CTNNB1:CTNNA1 [plasma membrane] + MEN1 [cytosol] -> CDH1 dimer:CTTNB1:CTTNA1:IQGAP1:MEN1 [plasma membrane]
Negative regulators: RAC1,CDC42:GTP:IQGAPs [plasma membrane]
Where:
  CDH1 dimer:CTNNB1:CTNNA1 = complex of CTNNB1, CDH1(155-882):Ca2+ dimer, Ctnna1
  CDH1(155-882):Ca2+ dimer = complex of 2 CDH1(155-882) (Cdh1), 10 Ca2+
  CDH1 dimer:CTTNB1:CTTNA1:IQGAP1:MEN1 = complex of IQGAP1 dimer, MEN1, CDH1 dimer:CTNNB1:CTNNA1
Evidence (PubMed): 9694656, 10473551, 19737400, 19079338

Step 5: IQGAPs bind F-actin, which is inhibited by calmodulin
Reaction: RAC1,CDC42:GTP:IQGAPs [plasma membrane] + F-actin [cytosol] -> RAC1,CDC42:GTP:IQGAP:F-actin [plasma membrane]
Negative regulators: RAC1:GTP,CDC42:GTP:IQGAPs:CALM1:4Ca2+ [plasma membrane]
Where:
  RAC1,CDC42:GTP:IQGAP:F-actin = complex of RAC1,CDC42:GTP:IQGAPs, F-actin
Evidence (PubMed): 9199170, 9368021, 21730051, 17244649, 8756646

Participating genes (11): Calm1, Cdc42, Cdh1, Clip1, Ctnna1, Ctnnb1, Iqgap1, Iqgap2, Iqgap3, Men1, Rac1

These steps make up the pathway: RHO GTPases activate IQGAPs
Reactome R-MMU-5626467

Parent pathway: RHO GTPase Effectors

Evidence (PubMed): 9199170, 8798539, 11948177, 9368021, 22182509, 21730051, 17244649, 8756646